Organism: Colobus angolensis palliatus. Proteins placed by automatic annotation (unreviewed entries).

Other members. Genes: ENSCANG00000027748.1 (A0A2K5HWH9)

Pathway: GMP biosynthesis (purine metabolism) in Colobus angolensis palliatus.
